# Protein biosynthesis > ribosome biogenesis > large ribosomal subunit (LSU) > LSU processome > pre-60S ribosomal subunit nuclear export > export factor (Bud20)

Organism: Beta vulgaris
Source: MapMan bin assignment (PLAZA 5.0)

Genes assigned to this bin (1):
- EL10Ac7g16636

Identifier: 17.1.2.2.2.3
Parent bin: Protein biosynthesis > ribosome biogenesis > large ribosomal subunit (LSU) > LSU processome > pre-60S ribosomal subunit nuclear export
